Organism: Rosa chinensis. Proteins placed by automatic annotation (unreviewed entries).

Other members. Genes: RchiOBHm_Chr7g0202121 (A0A2P6P846), RchiOBHm_Chr3g0460491 (A0A2P6R8E1), RchiOBHm_Chr1g0348291 (A0A2P6SFG8)

Pathway: polypeptide chain elongation (protein biosynthesis) in Rosa chinensis.
